Starch biosynthesis in Chlorella variabilis

Class: Glycan biosynthesis. Proteins placed by automatic annotation (unreviewed entries).

Member: glucose-1-phosphate adenylyltransferase (EC 2.7.7.27). Genes: CHLNCDRAFT_37654 (E1ZTI5)
  alpha-D-glucose 1-phosphate + ATP + H(+) = ADP-alpha-D-glucose + diphosphate [RHEA:12120]
Member: starch synthase (EC 2.4.1.21). Genes: CHLNCDRAFT_6734 (E1Z2B0), CHLNCDRAFT_6787 (E1Z3M3), CHLNCDRAFT_134595 (E1ZGA0), CHLNCDRAFT_25546 (E1ZK91)
  [(1->4)-alpha-D-glucosyl](n) + ADP-alpha-D-glucose = [(1->4)-alpha-D-glucosyl](n+1) + ADP + H(+) [RHEA:18189]
Other members. Genes: CHLNCDRAFT_58262 (E1ZIL8), CHLNCDRAFT_54504 (E1ZPL5)
